7,8-dihydroneopterin triphosphate biosynthesis in Asticcacaulis excentricus CB 48

Class: Cofactor biosynthesis. Proteins placed by automatic annotation (unreviewed entries).

Sub-pathway: 7,8-dihydroneopterin triphosphate from GTP
Step 1 of 1: GTP cyclohydrolase I (EC 3.5.4.16). Genes: folE (Astex_1764, E8RRI5)
  GTP + H2O = 7,8-dihydroneopterin 3'-triphosphate + formate + H(+) [RHEA:17473]
